Acylcarnitine (11E,13E)-9-Hydroxyoctadeca-11,13-dienoylcarnitine (SMP0124338, PW125794)

Organism: Homo sapiens
Category: Metabolic

Summary
(11E,13E)-9-Hydroxyoctadeca-11,13-dienoylcarnitine is an acylcarnitine. The general role of acylcarnitines is to transport acyl-groups, organic acids and fatty acids, from the cytoplasm into the mitochondria so that they can be broken down to produce energy. As part of this process, (11E,13E)-9-hydroxyoctadeca-11,13-dienoic acid is first transported into the cell via the long-chain fatty acid transport protein 1 (FATP1). Once inside the cell it undergoes a reaction to form an acyl-CoA derivative called (11E,13E)-9-hydroxyoctadeca-11,13-dienoyl-CoA. This reaction is facilitated by the long-chain fatty-acid CoA ligase 1 protein, which adds a CoA moiety to appropriate acyl groups. Many acyl-CoA groups will then further react with other zwitterionic compounds such as carnitine (to form acylcarnitines) and amino acids (to form acyl amides). The carnitine needed to form acylcarnitines inside the cell is transported into the cell by the organic cation/carnitine transporter 2. In forming an acylcarnitine derivative, (11E,13E)-9-hydroxyoctadeca-11,13-dienoyl-CoA reacts with L-carnitine to form (11E,13E)-9-hydroxyoctadeca-11,13-dienoylcarnitine. This reaction is catalyzed by carnitine O-palmitoyltransferase. This enzyme resides in the mitochondrial outer membrane. While this reaction takes place, the (11E,13E)-9-hydroxyoctadeca-11,13-dienoylcarnitine is moved into the mitochondrial intermembrane space. Following the reaction, the newly synthesized acylcarnitine is transported into the mitochondrial matrix by a mitochondrial carnitine/acylcarnitine carrier protein found in the mitochondrial inner membrane. Once in the matrix, (11E,13E)-9-hydroxyoctadeca-11,13-dienoylcarnitine can react with the carnitine O-palmitoyltransferase 2 enzyme found in the mitochondrial inner membrane to once again form (11E,13E)-9-hydroxyoctadeca-11,13-dienoyl-CoA and L-carnitine. (11E,13E)-9-Hydroxyoctadeca-11,13-dienoyl-CoA then enters into the mitochondrial beta-oxidation pathway to form aceytl-CoA. Acetyl-CoA can go on to enter the TCA cycle, or it can react with L-carnitine to form L-acetylcarnitine in a reaction catalyzed by Carnitine O-acetyltransferase. This reaction can occur in both directions, and L-acetylcarnitine and CoA can react to form acetyl-CoA and L-carnitine in certain circumstances. Finally, acetyl-CoA in the cytosol can be catalyzed by acetyl-CoA carboxylase 1 to form malonyl-CoA, which inhibits the action of carnitine O-palmitoyltransferase 1, thereby preventing (11E,13E)-9-hydroxyoctadeca-11,13-dienoylcarnitine from forming and thereby preventing it from being transported into the mitochondria.

Reactions among these elements
1. Malonyl-CoA => Acetyl-CoA + Carbon dioxide; catalysed by Malonyl-CoA decarboxylase, mitochondrial (MLYCD)
2. Acetyl-CoA + L-Carnitine <=> L-Acetylcarnitine + Coenzyme A; catalysed by Carnitine O-acetyltransferase (CRAT)
3. L-Acetylcarnitine + L-Carnitine => Acetyl-CoA + Coenzyme A; catalysed by Carnitine O-acetyltransferase (CRAT)
4. Acetyl-CoA => Malonyl-CoA; catalysed by Acetyl-CoA carboxylase 1 (ACACA)

Proteins
Carnitine O-palmitoyltransferase 1, liver isoform (CPT1A, P50416); Long-chain fatty acid transport protein 1 (SLC27A1, Q6PCB7); Mitochondrial carnitine/acylcarnitine carrier protein (SLC25A20, O43772); Long-chain-fatty-acid--CoA ligase 1 (ACSL1, P33121); Acetyl-CoA carboxylase 1 (ACACA, Q13085); Malonyl-CoA decarboxylase, mitochondrial (MLYCD, O95822); Carnitine O-palmitoyltransferase 2, mitochondrial (CPT2, P23786); Carnitine O-acetyltransferase (CRAT, P43155); Transporter

Genes in the diagram
SLC22A5

Compounds and other labels in the diagram
Acetyl-CoA; Adenosine monophosphate; Adenosine triphosphate; Biotin; Carbon dioxide; Coenzyme A; Fatty Acids; L-Acetylcarnitine; L-Carnitine; Magnesium; Malonyl-CoA; Manganese; Pyrophosphate

References
PMID 1607358, PMID 8584017, PMID 14702039, PMID 12189492, PMID 7892212